# Pathways of neurodegeneration - multiple diseases - Prionailurus bengalensis (leopard cat) (part 2 of 2)
KEGG pathway pbg05022
Organism: Prionailurus bengalensis (leopard cat) (Eukaryotes > Animals > Mammals > Carnivora)
The steps and any description are KEGG's general ones. This genome's genes are matched to them by orthology.

Genes:
* NDUFAB1 (122471554): NADH dehydrogenase (ubiquinone) 1 alpha/beta subcomplex 1, acyl-carrier protein [K03955]
* NDUFA11 (122486769): NADH dehydrogenase (ubiquinone) 1 alpha subcomplex subunit 11 [K03956]
* 122472084: NADH dehydrogenase [ubiquinone] 1 beta subcomplex subunit 1-like [K03957]
* 122491047: NADH dehydrogenase [ubiquinone] 1 beta subcomplex subunit 1-like [K03957]
* NDUFB2 (122488404): NADH dehydrogenase (ubiquinone) 1 beta subcomplex subunit 2 [K03958]
* NDUFB3 (122481638): NADH dehydrogenase (ubiquinone) 1 beta subcomplex subunit 3 [K03959]
* NDUFB4 (122491484): NADH dehydrogenase (ubiquinone) 1 beta subcomplex subunit 4 [K03960]
* NDUFB5 (122491704): NADH dehydrogenase (ubiquinone) 1 beta subcomplex subunit 5 [K03961]
* NDUFB6 (122475205): NADH dehydrogenase (ubiquinone) 1 beta subcomplex subunit 6 [K03962]
* NDUFB7 (122486997): NADH dehydrogenase (ubiquinone) 1 beta subcomplex subunit 7 [K03963]
* NDUFB8 (122493142): NADH dehydrogenase (ubiquinone) 1 beta subcomplex subunit 8 [K03964]
* NDUFB9 (122495799): NADH dehydrogenase (ubiquinone) 1 beta subcomplex subunit 9 [K03965]
* NDUFB10 (122471838): NADH dehydrogenase (ubiquinone) 1 beta subcomplex subunit 10 [K03966]
* NDUFC1 (122497191): NADH dehydrogenase (ubiquinone) 1 subunit C1 [K03967]
* 122483290: NADH dehydrogenase (ubiquinone) 1 subunit C2 [K03968]
* CHRM1 (122483918): muscarinic acetylcholine receptor M1 [K04129]
* CHRM3 (122492687): muscarinic acetylcholine receptor M3 [K04131]
* CHRM5 (122468832): muscarinic acetylcholine receptor M5 [K04133]
* GPR37 (122488170): prosaposin receptor [K04243]
* PPP3CC (122472418): serine/threonine-protein phosphatase 2B catalytic subunit gamma isoform isoform X1 [K04348; EC 3.1.3.16]
* PPP3CA (122478050): serine/threonine-protein phosphatase 2B catalytic subunit alpha isoform isoform X1 [K04348; EC 3.1.3.16]
* PPP3CB (122493457): serine/threonine-protein phosphatase 2B catalytic subunit beta isoform isoform X1 [K04348; EC 3.1.3.16]
* BDNF (122483648): LOW QUALITY PROTEIN: brain-derived neurotrophic factor [K04355]
* BRAF (122488405): serine/threonine-protein kinase B-raf isoform X1 [K04365; EC 2.7.11.1]
* RAF1 (122487521): LOW QUALITY PROTEIN: RAF proto-oncogene serine/threonine-protein kinase [K04366; EC 2.7.11.1]
* MAP2K1 (122468485): dual specificity mitogen-activated protein kinase kinase 1 isoform X1 [K04368; EC 2.7.12.2]
* MAP2K2 (122486708): dual specificity mitogen-activated protein kinase kinase 2 isoform X1 [K04369; EC 2.7.12.2]
* MAPK1 (122470517): mitogen-activated protein kinase 1 [K04371; EC 2.7.11.24]
* MAPK3 (122471493): mitogen-activated protein kinase 3 isoform X1 [K04371; EC 2.7.11.24]
* ATF4 (122472782): cyclic AMP-dependent transcription factor ATF-4 [K04374]
* MAPT (122485735): microtubule-associated protein tau isoform X1 [K04380]
* IL1A (122497170): interleukin-1 alpha [K04383]
* AXIN2 (122485808): axin-2 [K04385]
* FASLG (122476073): tumor necrosis factor ligand superfamily member 6 [K04389]
* FAS (122492668): tumor necrosis factor receptor superfamily member 6 isoform X1 [K04390]
* RAC1 (122471262): ras-related C3 botulinum toxin substrate 1 isoform X1 [K04392]
* 122474541: LOW QUALITY PROTEIN: ras-related C3 botulinum toxin substrate 1-like [K04392]
* CASP7 (122493262): caspase-7 [K04397; EC 3.4.22.60]
* CASP8 (122481641): caspase-8 [K04398; EC 3.4.22.61]
* CASP9 (122479964): caspase-9 isoform X1 [K04399; EC 3.4.22.62]
* MAP3K10 (122494287): mitogen-activated protein kinase kinase kinase 10 [K04418; EC 2.7.11.25]
* MAP3K5 (122490389): mitogen-activated protein kinase kinase kinase 5 isoform X1 [K04426; EC 2.7.11.25]
* MAP2K7 (122488616): dual specificity mitogen-activated protein kinase kinase 7 isoform X1 [K04431; EC 2.7.12.2]
* MAP2K3 (122485071): dual specificity mitogen-activated protein kinase kinase 3 [K04432; EC 2.7.12.2]
* MAP2K6 (122485830): dual specificity mitogen-activated protein kinase kinase 6 isoform X1 [K04433; EC 2.7.12.2]
* MAPK10 (122478691): mitogen-activated protein kinase 10 isoform X1 [K04440; EC 2.7.11.24]
* MAPK9 (122485896): mitogen-activated protein kinase 9 isoform X1 [K04440; EC 2.7.11.24]
* MAPK8 (122492960): mitogen-activated protein kinase 8 isoform X1 [K04440; EC 2.7.11.24]
* MAPK12 (122472987): mitogen-activated protein kinase 12 [K04441; EC 2.7.11.24]
* MAPK11 (122472989): mitogen-activated protein kinase 11 isoform X1 [K04441; EC 2.7.11.24]
* MAPK14 (122490348): mitogen-activated protein kinase 14 isoform X1 [K04441; EC 2.7.11.24]
* MAPK13 (122490350): mitogen-activated protein kinase 13 isoform X1 [K04441; EC 2.7.11.24]
* DDIT3 (122473818): DNA damage-inducible transcript 3 protein [K04452]
* PSEN1 (122469289): presenilin-1 isoform X1 [K04505; EC 3.4.23.-]
* CAMK2D (122476883): calcium/calmodulin-dependent protein kinase type II subunit delta isoform X1 [K04515; EC 2.7.11.17]
* CAMK2B (122487629): calcium/calmodulin-dependent protein kinase type II subunit beta isoform X1 [K04515; EC 2.7.11.17]
* CAMK2A (122493437): calcium/calmodulin-dependent protein kinase type II subunit alpha isoform X1 [K04515; EC 2.7.11.17]
* CAMK2G (122493468): calcium/calmodulin-dependent protein kinase type II subunit gamma isoform X1 [K04515; EC 2.7.11.17]
* IL1B (122497169): interleukin-1 beta [K04519]
* APP (122491270): amyloid-beta precursor protein isoform X1 [K04520]
* PSEN2 (122476485): presenilin-2 isoform X1 [K04522; EC 3.4.23.-]
* SNCA (122478657): alpha-synuclein [K04528]
* HTT (122479104): huntingtin [K04533]
* UBE2L3 (122470512): ubiquitin-conjugating enzyme E2 L3 isoform X1 [K04552; EC 2.3.2.23]
* UBE2L6 (122483784): ubiquitin/ISG15-conjugating enzyme E2 L6 isoform X1 [K04553; EC 2.3.2.23]
* UBE2J2 (122479780): ubiquitin-conjugating enzyme E2 J2 isoform X1 [K04554; EC 2.3.2.23]
* UBE2G2 (122491085): ubiquitin-conjugating enzyme E2 G2 isoform X1 [K04555; EC 2.3.2.23]
* PRKN (122490161): E3 ubiquitin-protein ligase parkin isoform X1 [K04556; EC 2.3.2.31]
* SEPTIN5 (122471027): septin-5 isoform X1 [K04557]
* 122471029: septin-5-like isoform X1 [K04557]
* SNCAIP (122486728): synphilin-1 [K04558]
* HIP1 (122471353): LOW QUALITY PROTEIN: huntingtin-interacting protein 1 [K04559]
* STX1A (122472012): syntaxin-1A isoform X1 [K04560]
* 122467054: LOW QUALITY PROTEIN: superoxide dismutase [Cu-Zn]-like [K04565; EC 1.15.1.1]
* SOD1 (122491248): superoxide dismutase [Cu-Zn] [K04565; EC 1.15.1.1]
* CCS (122484026): copper chaperone for superoxide dismutase [K04569]
* BCL2L1 (122496407): bcl-2-like protein 1 [K04570]
* NEFL (122472151): neurofilament light polypeptide [K04572]
* NEFM (122472161): neurofilament medium polypeptide (neurofilament 3) [K04573]
* NEFH (122470416): neurofilament heavy polypeptide [K04574]
* ALS2 (122481646): amyotrophic lateral sclerosis 2 protein [K04575]
* GRM1 (122490065): metabotropic glutamate receptor 1 isoform X1 [K04603]
* GRM5 (122483229): metabotropic glutamate receptor 5 [K04604]
* 122474691: guanine nucleotide-binding protein G(q) subunit alpha isoform X1 [K04634]
* IFT57 (122491406): intraflagellar transport protein 57 [K04638]
* HAP1 (122484678): LOW QUALITY PROTEIN: huntingtin-associated protein 1 [K04647]
* DCTN1 (122497034): dynactin subunit 1 isoform X1 [K04648]
* BID (122473088): BH3-interacting domain death agonist [K04726]
* RELA (122484468): transcription factor p65 [K04735]
* 122482900: caspase-12-like isoform X1 [K04741; EC 3.4.22.-]
* CHRNA7 (122468339): nicotinic acetylcholine receptor alpha-7 [K04809]
* CACNA1B (122475057): voltage-dependent N-type calcium channel subunit alpha-1B isoform X1 [K04849]
* CACNA1C (122473119): voltage-dependent L-type calcium channel subunit alpha-1C isoform X1 [K04850]
* CACNA1D (122487331): voltage-dependent L-type calcium channel subunit alpha-1D isoform X1 [K04851]
* CACNA1F (122477612): voltage-dependent L-type calcium channel subunit alpha-1F isoform X1 [K04853]
* CACNA1S (122476562): voltage-dependent L-type calcium channel subunit alpha-1S isoform X1 [K04857]
* ITPR1 (122487457): inositol 1,4,5-trisphosphate receptor type 1 isoform X1 [K04958]
* ITPR2 (122472170): inositol 1,4,5-triphosphate receptor type 2 [K04959]
* ITPR3 (122489417): inositol 1,4,5-trisphosphate receptor type 3 isoform X1 [K04960]
* RYR1 (122494096): ryanodine receptor 1 isoform X1 [K04961]
* RYR2 (122492692): ryanodine receptor 2 isoform X1 [K04962]
* RYR3 (122468034): ryanodine receptor 3 [K04963]
* TRPC3 (122476475): transient receptor potential cation channel subfamily C member 3 [K04966]
* SLC6A3 (122480191): solute carrier family 6 (neurotransmitter transporter, dopamine) member 3 [K05036]
* TNFRSF1B (122479941): tumor necrosis factor receptor superfamily member 1B [K05141]
* GRIA1 (122493327): glutamate receptor 1 [K05197]
* GRIA2 (122475059): glutamate receptor 2 [K05198]
* GRIA3 (122477589): glutamate receptor 3 isoform X1 [K05199]
* GRIA4 (122482902): glutamate receptor 4 [K05200]
* GRIN1 (122475281): glutamate receptor ionotropic, NMDA 1 [K05208]
* GRIN2A (122471679): glutamate receptor ionotropic, NMDA 2A [K05209]
* GRIN2B (122473259): glutamate receptor ionotropic, NMDA 2B [K05210]
* GRIN2C (122485871): glutamate receptor ionotropic, NMDA 2C [K05211]
* GRIN2D (122494884): glutamate receptor ionotropic, NMDA 2D [K05212]
* IL6 (122487989): interleukin-6 [K05405]
* TBK1 (122473944): serine/threonine-protein kinase TBK1 isoform X1 [K05410; EC 2.7.11.10]
* CSF1 (122480903): macrophage colony-stimulating factor 1 isoform X1 [K05453]
* UCHL1 (122478948): ubiquitin carboxyl-terminal hydrolase isozyme L1 [K05611; EC 3.4.19.12]
* PRNP (122496539): major prion protein [K05634]
* PARK7 (122479891): Parkinson disease protein 7 [K05687; EC 3.5.1.124]
* PINK1 (122480039): serine/threonine-protein kinase PINK1, mitochondrial isoform X1 [K05688; EC 2.7.11.1]
* ATP2A2 (122470205): sarcoplasmic/endoplasmic reticulum calcium ATPase 2 [K05853; EC 7.2.2.10]
* ATP2A1 (122471510): sarcoplasmic/endoplasmic reticulum calcium ATPase 1 isoform X1 [K05853; EC 7.2.2.10]
* ATP2A3 (122485073): sarcoplasmic/endoplasmic reticulum calcium ATPase 3 isoform X1 [K05853; EC 7.2.2.10]
* PLCB2 (122468783): 1-phosphatidylinositol 4,5-bisphosphate phosphodiesterase beta-2 isoform X1 [K05858; EC 3.1.4.11]
* PLCB3 (122483945): 1-phosphatidylinositol 4,5-bisphosphate phosphodiesterase beta-3 isoform X1 [K05858; EC 3.1.4.11]
* PLCB1 (122496559): 1-phosphatidylinositol 4,5-bisphosphate phosphodiesterase beta-1 isoform X1 [K05858; EC 3.1.4.11]
* PLCB4 (122496563): 1-phosphatidylinositol 4,5-bisphosphate phosphodiesterase beta-4 isoform X1 [K05858; EC 3.1.4.11]
* VDAC1 (122487389): voltage-dependent anion channel protein 1 [K05862]
* SLC25A4 (122470714): solute carrier family 25 (mitochondrial adenine nucleotide translocator), member 4/5/6/31 [K05863]
* 122471622: solute carrier family 25 (mitochondrial adenine nucleotide translocator), member 4/5/6/31 [K05863]
* SLC25A31 (122476309): solute carrier family 25 (mitochondrial adenine nucleotide translocator), member 4/5/6/31 [K05863]
* SLC25A5 (122476880): solute carrier family 25 (mitochondrial adenine nucleotide translocator), member 4/5/6/31 [K05863]
* SLC25A6 (122477817): solute carrier family 25 (mitochondrial adenine nucleotide translocator), member 4/5/6/31 [K05863]
* PPID (122475012): peptidyl-prolyl cis-trans isomerase D [K05864; EC 5.2.1.8]
* MFN2 (122479938): mitofusin-2 isoform X1 [K06030; EC 3.6.5.-]
* PPP3R2 (122475009): calcineurin subunit B type 2 [K06268]
* PPP3R1 (122496932): calcineurin subunit B type 1 isoform X1 [K06268]
* ADRM1 (122467191): 26S proteasome regulatory subunit N13 [K06691]
* PSMD9 (122470184): 26S proteasome regulatory subunit N4 [K06693]
* MTOR (122479919): serine/threonine-protein kinase mTOR isoform X1 [K07203; EC 2.7.11.1]
* 122481804: tubulin alpha-1B chain-like [K07374]
* TUBB1 (122467213): tubulin beta [K07375]
* TUBB6 (122470538): tubulin beta [K07375]
* TUBB4B (122475297): tubulin beta [K07375]
* TUBB4A (122486790): tubulin beta [K07375]
* TUBB2B (122489288): tubulin beta [K07375]
* 122489290: tubulin beta [K07375]
* TUBB (122489326): tubulin beta [K07375]
* 122494330: tubulin beta [K07375]
* PRPH (122473345): peripherin [K07607]
* KRAS (122473961): GTPase KRas [K07827]
* NRAS (122480981): GTPase NRas [K07828]
* RAB1A (122496917): ras-related protein Rab-1A [K07874]
* RAB5A (122492036): ras-related protein Rab-5A [K07887]
* RAB8A (122488669): ras-related protein Rab-8A [K07901]
* RAB39B (122477449): ras-related protein Rab-39B [K07925]
* NOX1 (122476765): LOW QUALITY PROTEIN: NADPH oxidase 1 [K08008]
* ULK2 (122485013): serine/threonine-protein kinase ULK2 isoform X1 [K08269; EC 2.7.11.1]
* ATG13 (122484425): autophagy-related protein 13 isoform X1 [K08331]
* PIK3R4 (122492001): phosphoinositide 3-kinase regulatory subunit 4 [K08333; EC 2.7.11.1]
* BECN2 (122476487): beclin-2 [K08334]
* BECN1 (122485623): beclin-1 isoform X1 [K08334]
* HTRA2 (122497060): serine protease HTRA2, mitochondrial isoform X1 [K08669; EC 3.4.21.108]
* HSD17B10 (122477514): 3-hydroxyacyl-CoA dehydrogenase type-2 [K08683; EC 1.1.1.35, 1.1.1.178]
* 122473077: cytochrome c [K08738]
* 122479500: cytochrome c [K08738]
* 122488013: cytochrome c [K08738]
* 122491714: cytochrome c [K08738]
* UBC (122470130): ubiquitin B/C [K08770]
* 122481671: ubiquitin B/C [K08770]
* UBB (122484999): ubiquitin B/C [K08770]
* LRRK2 (122473146): leucine-rich repeat serine/threonine-protein kinase 2 [K08844; EC 2.7.11.1]
* ARAF (122477714): serine/threonine-protein kinase A-Raf [K08845; EC 2.7.11.1]
* ERN1 (122485778): serine/threonine-protein kinase/endoribonuclease IRE1 [K08852; EC 2.7.11.1, 3.1.26.-]
* EIF2AK3 (122497151): LOW QUALITY PROTEIN: eukaryotic translation initiation factor 2-alpha kinase 3 [K08860; EC 2.7.11.1]
* CSNK1A1 (122493590): casein kinase I isoform X1 [K08957; EC 2.7.11.1]
* 122472751: casein kinase I isoform X1 [K08960; EC 2.7.11.1]
* XBP1 (122470426): LOW QUALITY PROTEIN: X-box-binding protein 1 [K09027]
* ATF6 (122475617): cyclic AMP-dependent transcription factor ATF-6 alpha isoform X1 [K09054]
* TRAP1 (122471739): TNF receptor-associated protein 1 [K09488]
* HSPA5 (122475180): endoplasmic reticulum chaperone BiP [K09490; EC 5.6.1.10]
* PPIF (122492903): peptidyl-prolyl cis-trans isomerase F, mitochondrial isoform X1 [K09565; EC 5.2.1.8]
* KIF5B (122473225): kinesin-1 heavy chain [K10396; EC 5.6.1.3]
* KIF5A (122473819): kinesin heavy chain isoform X1 [K10396; EC 5.6.1.3]
* KIF5C (122481319): kinesin heavy chain [K10396; EC 5.6.1.3]
* KLC1 (122467804): kinesin light chain [K10407]
* KLC2 (122484499): kinesin light chain [K10407]
* KLC4 (122489538): kinesin light chain [K10407]
* KLC3 (122493887): kinesin light chain [K10407]
* DNAH10 (122470914): dynein axonemal heavy chain [K10408]
* DNAH3 (122471584): dynein axonemal heavy chain [K10408]
* DNAH14 (122476432): dynein axonemal heavy chain [K10408]
* DNAH5 (122480178): dynein axonemal heavy chain [K10408]
* DNAH7 (122481595): dynein axonemal heavy chain [K10408]
* DNAH2 (122484904): dynein axonemal heavy chain [K10408]
* DNAH9 (122486020): dynein axonemal heavy chain [K10408]
* DNAH17 (122486138): dynein axonemal heavy chain [K10408]
* DNAH1 (122487303): dynein axonemal heavy chain [K10408]
* DNAH12 (122487353): dynein axonemal heavy chain [K10408]
* DNAH11 (122487984): dynein axonemal heavy chain [K10408]
* DNAH8 (122489475): dynein axonemal heavy chain [K10408]
* DNAH6 (122497090): dynein axonemal heavy chain [K10408]
* DNAI1 (122475088): dynein axonemal intermediate chain 1 [K10409]
* DNALI1 (122480297): dynein axonemal light intermediate chain 1 [K10410]
* DNAL1 (122469303): dynein axonemal light chain 1 [K10411]
* DNAL4 (122472767): dynein axonemal light chain 4 [K10412]
* DCTN2 (122473816): dynactin subunit 2 isoform X1 [K10424]
* DCTN3 (122475336): dynactin 3 [K10425]
* DCTN4 (122493342): dynactin subunit 4 isoform X1 [K10426]
* DCTN5 (122471550): dynactin subunit 5 isoform X1 [K10427]
* DCTN6 (122471732): dynactin subunit 6 isoform X1 [K10428]
* 122468316: microtubule-associated proteins 1A/1B light chain 3B-like [K10435]
* MAP1LC3C (122475987): microtubule-associated proteins 1A/1B light chain 3C [K10435]
* MAP1LC3B (122494581): microtubule-associated proteins 1A/1B light chain 3B [K10435]
* MAP1LC3A (122497545): microtubule-associated proteins 1A/1B light chain 3A [K10435]
* UBE2G1 (122484771): ubiquitin-conjugating enzyme E2 G1 isoform X1 [K10575; EC 2.3.2.23]
* UBE2J1 (122489758): ubiquitin-conjugating enzyme E2 J1 isoform X1 [K10578; EC 2.3.2.23]
* UBA7 (122488721): ubiquitin-like modifier-activating enzyme 7 isoform X1 [K10698; EC 6.2.1.45]
* VAPB (122467224): vesicle-associated membrane protein-associated protein B/C [K10707]
* 122490486: 26S proteasome complex subunit SEM1-like [K10881]
* DNAI2 (122485851): dynein axonemal intermediate chain 2 [K11143]
* NDUFB11 (122476785): NADH dehydrogenase (ubiquinone) 1 beta subcomplex subunit 11 [K11351]
* NDUFA12 (122472513): NADH dehydrogenase (ubiquinone) 1 alpha subcomplex subunit 12 [K11352]
* NDUFA13 (122487148): NADH dehydrogenase (ubiquinone) 1 alpha subcomplex subunit 13 [K11353]
* TOMM40L (122476200): mitochondrial import receptor subunit TOM40 [K11518]
* TOMM40 (122493908): mitochondrial import receptor subunit TOM40 [K11518]
* DERL1 (122495770): Derlin-1 [K11519]
* CDK5R1 (122485213): cyclin-dependent kinase 5 activator 1 [K11716]
* DLG4 (122484849): disks large homolog 4 isoform X1 [K11828]
* ATXN3 (122469456): ataxin-3 isoform X1 [K11863; EC 3.4.22.-]
* PTGS2 (122475760): prostaglandin G/H synthase 2 [K11987; EC 1.14.99.1]
* CHMP2B (122491318): charged multivesicular body protein 2b [K12192]
* TANK (122481378): TRAF family member-associated NF-kappa-B activator [K12650]
* FUS (122471415): RNA-binding protein FUS isoform X1 [K13098]
* NOS1 (122470274): nitric oxide synthase, brain isoform X1 [K13240; EC 1.14.13.39]
* NOS2 (122485185): LOW QUALITY PROTEIN: nitric oxide synthase, inducible [K13241; EC 1.14.13.39]
* VCP (122474297): transitional endoplasmic reticulum ATPase isoform X1 [K13525]
* BAK1 (122489414): bcl-2 homologous antagonist/killer [K14021]
* SQSTM1 (122485963): sequestosome-1 isoform X1 [K14381]
* VDAC2 (122493482): voltage-dependent anion channel protein 2 [K15040]
* VDAC3 (122472978): voltage-dependent anion channel protein 3 [K15041]
* 122490092: voltage-dependent anion channel protein 3 [K15041]
* PDYN (122496472): proenkephalin B (prodynorphin) [K15840]
* ACTR1A (122493187): centractin [K16575]
* ACTR1B (122496754): centractin [K16575]
* ACTR10 (122469148): actin-related protein 10 [K16576]
* RB1CC1 (122495407): RB1-inducible coiled-coil protein 1 isoform X1 [K17589]
* ZFYVE1 (122469287): zinc finger FYVE domain-containing protein 1 isoform X1 [K17603]
* ATG14 (122469130): beclin 1-associated autophagy-related key regulator [K17889]
* ATG2B (122469510): LOW QUALITY PROTEIN: autophagy-related protein 2 homolog B [K17906]
* ATG2A (122483980): autophagy-related protein 2 homolog A isoform X1 [K17906]
* WIPI2 (122471240): WD repeat domain phosphoinositide-interacting protein 2 isoform X1 [K17908]
* WIPI1 (122485815): WD repeat domain phosphoinositide-interacting protein 1 isoform X1 [K17908]
* AMBRA1 (122483756): activating molecule in BECN1-regulated autophagy protein 1 isoform X1 [K17985]
* SPG11 (122468709): spatacsin [K19026]
* PRKCB (122471545): protein kinase C beta type isoform X1 [K19662; EC 2.7.11.13]
* PRKCG (122494748): protein kinase C gamma type [K19663; EC 2.7.11.13]
* AGER (122478243): receptor for advanced glycosylation end products [K19722]
* ATG101 (122473420): autophagy-related protein 101 [K19730]
* OPTN (122472641): optineurin isoform X1 [K19946]
* SIGMAR1 (122474307): sigma non-opioid intracellular receptor [K20719]
* MCU (122492875): calcium uniporter protein, mitochondrial [K20858]
* NRBF2 (122492799): nuclear receptor-binding factor 2 isoform X1 [K21246]
* MFN1 (122491706): mitofusin 1 [K21356; EC 3.6.5.-]
* ULK1 (122470101): serine/threonine-protein kinase ULK1 isoform X1 [K21357; EC 2.7.11.1]
* CYBB (122476847): cytochrome b-245 heavy chain [K21421; EC 1.-.-.-]
* NOX4 (122483227): NADPH oxidase 4 [K21423; EC 1.6.3.-]
* FIG4 (122489857): phosphatidylinositol 3,5-bisphosphate 5-phosphatase [K22913; EC 3.1.3.-]
* TARDBP (122479915): TAR DNA-binding protein 43 [K23600]
* C9orf72 (122475448): guanine nucleotide exchange C9orf72 homolog [K23609]
* WDR41 (122490090): WD repeat-containing protein 41 isoform X1 [K23610]
* SMCR8 (122485034): guanine nucleotide exchange protein SMCR8 [K23611]
* ATXN1 (122489206): ataxin-1 [K23616]
* ATXN1L (122494418): ataxin-1 [K23616]
* ATXN2 (122470221): ataxin-2 [K23625]
* ATXN2L (122471508): ataxin-2 [K23625]
* SPTBN2 (122484029): spectrin beta, non-erythrocytic 2 [K23932]
